One subsystem of AGORA2 Dakarella massiliensis ND3, a genome-scale metabolic model of Dakarella massiliensis ND3, version 2.01: 4 reactions and 6 genes.

- L-3-Cyanoalanine + L-glutamate + H+ <=> gamma-Glutamyl-beta-cyanoalanine + H2O in the cytosol. (5-Glutamyl)-peptide:amino-acid 5-glutamyltransferase (EC 2.3.2.2), encoded by BN1936_RS08715.
- L-3-Cyanoalanine + L-glutamate + 2 H+ => gamma-Glutamyl-3-aminopropiononitrile + CO2 + H2O in the cytosol. (5-Glutamyl)-peptide:amino-acid 5-glutamyltransferase (EC 2.3.2.2), encoded by BN1936_RS08715.
- L-cysteinylglycine + H2O => L-cysteine + Glycine in the cytosol. Alanyl Aminopeptidase (Cys-Gly) (EC 3.4.11.1, 3.4.11.2, 3.4.11.23, 3.4.13.-, 3.4.13.18), encoded by BN1936_RS01255 or BN1936_RS03410 or (BN1936_RS08440 or BN1936_RS07015 or BN1936_RS01245).
- L-cysteinylglycine + L-glutamate => Reduced glutathione + H2O in the cytosol. Gamma-glutamyltransferase (EC 2.3.2.2), encoded by BN1936_RS08715.

Genes: BN1936_RS08715, BN1936_RS01255, BN1936_RS03410, BN1936_RS08440, BN1936_RS07015, BN1936_RS01245

Subsystem: Glutathione metabolism